Pathway: Aminobenzoate degradation - Rugamonas sp. DEMB1
KEGG pathway rug00627
Organism: Rugamonas sp. DEMB1 (Prokaryotes > Bacteria > Betaproteobacteria > Rugamonas)
Derived from the reference map by orthology, which does not show that the pathway is active here.
Class: Metabolism > Xenobiotics biodegradation and metabolism

[Reactions]
- Anthranilate => Anthraniloyl-CoA. ATP + Anthranilate + CoA <=> AMP + Diphosphate + Anthraniloyl-CoA (R00982, EC 6.2.1.32). Catalysed by 2-aminobenzoate-CoA ligase: QC826_21480.
- Anthraniloyl-CoA => 2-Amino-5-oxocyclohex-1-enecarbonyl-CoA. Anthraniloyl-CoA + Oxygen + 2 NADH + 2 H+ <=> 2-Amino-5-oxocyclohex-1-enecarbonyl-CoA + H2O + 2 NAD+ (R03998, EC 1.14.13.40). Catalysed by anthraniloyl-CoA monooxygenase: QC826_21475.
- Anthraniloyl-CoA => 2-Amino-5-oxocyclohex-1-enecarbonyl-CoA. Anthraniloyl-CoA + Oxygen + 2 NADPH + 2 H+ <=> 2-Amino-5-oxocyclohex-1-enecarbonyl-CoA + H2O + 2 NADP+ (R03999, EC 1.14.13.40). Catalysed by anthraniloyl-CoA monooxygenase: QC826_21475.
- Benzoyl phosphate => Benzoate. Benzoyl phosphate + H2O <=> Benzoate + Orthophosphate (R01421, EC 3.6.1.7). Catalysed by acylphosphatase: QC826_09020.
- Phenol => 4-Hydroxybenzoate. 4-Hydroxybenzoate <=> Phenol + CO2 (R01238, EC 4.1.1.61). Catalysed by flavin prenyltransferase: QC826_30045.
- Benzamide => Benzoate. Benzamide + H2O <=> Benzoate + Ammonia (R05590, EC 3.5.1.4). Catalysed by amidase: QC826_08960.
- 3-Hydroxyaminophenol <=> Aminohydroquinone (R06988, EC 5.4.4.3). Catalysed by 3-(hydroxyamino)phenol mutase: glnA (QC826_23340).
- 3-Hydroxyaminophenol <=> 4-Aminocatechol (R09284, EC 5.4.4.3). Catalysed by 3-(hydroxyamino)phenol mutase: glnA.
